Phenylpropanoid biosynthesis in unclassified Faecalibacterium (metagenomic species pangenome msp_1846)
Subsystem of Gut microbiome atlas model msp_1846, a genome-scale metabolic model of unclassified Faecalibacterium (metagenomic species pangenome msp_1846). It holds 6 reactions.
The model file names no subsystems; reactions are grouped by the subsystem or pathway that their identifiers have in BiGG, VMH, KEGG or MetaCyc, so a group may be only a fragment of its pathway.

1. 3,4-Dihydroxy-trans-cinnamate:CoA ligase (AMP-forming) (rxn01427), EC 6.2.1.12
   ATP + CoA + H+ + Caffeate => PPi + AMP + Caffeoyl-CoA  (cytosol)

2. Ferulate:CoA ligase (AMP-forming) (rxn01571), EC 6.2.1.12
   ATP + CoA + H+ + Ferulate => PPi + AMP + Feruloyl-CoA  (cytosol)

3. Sinapate:CoA ligase (AMP-forming) (rxn01590), EC 6.2.1.12
   ATP + CoA + H+ + Sinapate => PPi + AMP + Sinapoyl-CoA  (cytosol)

4. trans-Cinnamate:CoA ligase (AMP-forming) (rxn01613), EC 6.2.1.12
   ATP + CoA + H+ + (E)-Cinnamate => PPi + AMP + Cinnamoyl-CoA  (cytosol)

5. beta-D-Glucosyl-2-coumarinate glucohydrolase (rxn03402), EC 3.2.1.21
   H2O + beta-D-Glucosyl-2-coumarinate => D-Glucose + 2-Coumarinate  (cytosol)

6. 4-coumarate:CoA ligase (AMP-forming) (rxn04437), EC 6.2.1.12
   ATP + CoA + H+ + 5-Hydroxyferulate => PPi + AMP + 5-Hydroxyferuloyl-CoA  (cytosol)